Organism: Anthoceros agrestis
Source: MapMan bin assignment (PLAZA 5.0)

Genes assigned to this bin (1):
- AagrBONN_evm.TU.Sc2ySwM_344.5016

MapMan bin: Cell cycle organisation > mitosis and meiosis > meiotic recombination > DNA strand exchange > HOP2-MND1 presynaptic filament stabilization complex > component MND1
Identifier: 13.3.5.4.5.1
Parent bin: Cell cycle organisation > mitosis and meiosis > meiotic recombination > DNA strand exchange > HOP2-MND1 presynaptic filament stabilization complex
